A KEGG organism pathway
Organism: Oenococcus sicerae (Prokaryotes > Bacteria > Bacilli > Oenococcus)
Derived from the reference map by orthology, which does not show that the pathway is active here.

## Reaction sequence 1
Step 1: D-Glucose 1-phosphate => dTDP-glucose. dTTP + D-Glucose 1-phosphate <=> Diphosphate + dTDP-glucose (R02328, EC 2.7.7.24). Catalysed by glucose-1-phosphate thymidylyltransferase: rfbA (DLJ48_01440).
Step 2: dTDP-glucose => dTDP-4-oxo-6-deoxy-D-glucose. dTDP-glucose <=> dTDP-4-oxo-6-deoxy-D-glucose + H2O (R06513, EC 4.2.1.46). Catalysed by dTDP-glucose 4,6-dehydratase: rfbB (DLJ48_01430).
Step 3: dTDP-4-oxo-6-deoxy-D-glucose <=> dTDP-4-dehydro-beta-L-rhamnose (R06514, EC 5.1.3.13). Catalysed by dTDP-4-dehydrorhamnose 3,5-epimerase: rfbC (DLJ48_01435), DLJ48_05335.
Step 4: dTDP-4-dehydro-beta-L-rhamnose => dTDP-L-rhamnose. dTDP-L-rhamnose + NADP+ <=> dTDP-4-dehydro-beta-L-rhamnose + NADPH + H+ (R02777, EC 1.1.1.133). Catalysed by dTDP-4-dehydrorhamnose reductase: rfbD (DLJ48_01420).

## Compounds on the reference map, across all species
D-Glucose 1-phosphate; dTDP-4-dehydro-beta-L-rhamnose; dTDP-glucose; dTDP-6-deoxy-beta-L-talose; dTDP-L-rhamnose; dTDP-4-amino-4,6-dideoxy-D-glucose; dTDP-D-glucuronate; dTDP-3,4-dioxo-2,6-dideoxy-D-glucose; dTDP-D-fucose; dTDP-4-dimethylamino-4,6-dideoxy-5-C-methyl-D-allose; dTDP-4-oxo-5-C-methyl-L-rhamnose; dTDP-4-amino-4,6-dideoxy-5-C-methyl-D-allose; dTDP-4-oxo-6-deoxy-D-glucose; dTDP-3-oxo-6-deoxy-D-glucose; dTDP-3-oxo-4,6-dideoxy-D-glucose; dTDP-3-amino-3,4,6-trideoxy-D-glucose; dTDP-D-desosamine; dTDP-6-deoxy-D-allose; dTDP-3-methyl-4-oxo-2,6-dideoxy-L-allose; dTDP-L-mycarose; Maltol; dTDP-L-megosamine; dTDP-L-olivose; dTDP-L-oleandrose; dTDP-4-oxo-2,6-dideoxy-D-glucose; dTDP-3-amino-3,6-dideoxy-D-glucose; dTDP-4-oxo-6-deoxy-D-allose; dTDP-4-oxo-2,6-dideoxy-L-mannose; dTDP-4-oxo-2,6-dideoxy-D-allose; dTDP-D-mycaminose; dTDP-3-amino-2,3,6-trideoxy-4-keto-D-glucose; dTDP-5-dimethyl-L-lyxose; dTDP-3-oxo-2,6-dideoxy-D-glucose; dTDP-2,6-dideoxy-D-kanosamine; dTDP-D-angolosamine; dTDP-4-oxo-2,3,6-trideoxy-D-glucose; dTDP-4-amino-2,3,4,6-tetradeoxy-D-glucose; dTDP-D-forosamine; dTDP-3-methyl-4-oxo-2,6-dideoxy-D-glucose; dTDP-3-amino-3,6-dideoxy-alpha-D-galactopyranose; dTDP-3-dimethylamino-3,6-dideoxy-alpha-D-galactopyranose; dTDP-3-dehydro-6-deoxy-alpha-D-galactopyranose; dTDP-3-acetamido-3,6-dideoxy-alpha-D-galactopyranose; dTDP-alpha-D-fucofuranose; dTDP-3-O-methyl-4-oxo-2,6-dideoxy-L-mannose; dTDP-3-N,N-dimethylamino-2,3,6-trideoxy-4-keto-D-glucose; dTDP-3-N,N-dimethylamino-4-oxo-2,3,6-trideoxy-L-allose; dTDP-4-hydroxyamino-4,6-dideoxy-alpha-D-glucose; dTDP-4-deoxy-4-thio-alpha-D-digitoxose; dTDP-3-O-methyl-beta-L-rhamnose; dTDP-4-oxo-alpha-D-xylose; dTDP-4-oxo-2-deoxy-alpha-D-pentos-2-ene; dTDP-4-oxo-2-deoxy-beta-L-xylose; dTDP-4-amino-2,4-dideoxy-beta-L-xylose; dTDP-4-methylamino-2,4-dideoxy-beta-L-xylose; dTDP-4-ethylamino-3-O-methyl-2,4-dideoxy-L-threo-pentopyranose; dTDP-3-methyl-4-oxo-alpha-D-ribopyranose; dTDP-madurosamine

This pathway is Polyketide sugar unit biosynthesis - Oenococcus sicerae.
KEGG pathway osi00523
Class: Metabolism > Metabolism of terpenoids and polyketides

## Modules complete in this genome
- dTDP-L-Rha biosynthesis, Glc-1P => dTDP-L-Rha (M00793)

## Related pathways
- Amino sugar and nucleotide sugar metabolism; Streptomycin biosynthesis
